Various types of N-glycan biosynthesis - Artibeus jamaicensis (Jamaican fruit-eating bat)
KEGG pathway ajm00513
Organism: Artibeus jamaicensis (Jamaican fruit-eating bat) (Eukaryotes > Animals > Mammals > Chiroptera)
Projected from a reference pathway through KEGG orthologs, so not all of it need apply to this organism.
Class: Metabolism > Glycan biosynthesis and metabolism

Reactions
(Glc)3 (GlcNAc)2 (Man)9 (PP-Dol)1 + Protein asparagine => Dolichyl diphosphate + (Glc)3 (GlcNAc)2 (Man)9 (Asn)1. Protein asparagine + G00008 <=> Dolichyl diphosphate + G00009 (R05976, EC 2.4.99.18). Catalysed by dolichyl-diphosphooligosaccharide---protein glycosyltransferase subunit 4: OST4 (119050394); dolichyl-diphosphooligosaccharide---protein glycosyltransferase: STT3A (119041044), STT3B (119041388); dolichyl-diphosphooligosaccharide---protein glycosyltransferase subunit 1 (ribophorin I): RPN1 (119039030); dolichyl-diphosphooligosaccharide---protein glycosyltransferase subunit 2 (ribophorin II): RPN2 (119063177); dolichyl-diphosphooligosaccharide---protein glycosyltransferase subunit DAD1/OST2: DAD1 (119037128); dolichyl-diphosphooligosaccharide---protein glycosyltransferase subunit DDOST/WBP1: DDOST (119045402); dolichyl-diphosphooligosaccharide---protein glycosyltransferase subunit MAGT1/TUSC3: TUSC3 (119036861), MAGT1 (119039450); oligosaccharyltransferase complex subunit OSTC: OSTC (119061444); transmembrane protein 258: TMEM258 (119043685); dolichyl-diphosphooligosaccharide--protein glycosyltransferase subunit KCP2: KRTCAP2 (119039809).
(GlcNAc)2 (Man)9 (Asn)1 => (GlcNAc)2 (Man)8 (Asn)1. H2O + G00011 <=> D-Mannose + G10694 (R06722, EC 3.2.1.209). Catalysed by endoplasmic reticulum Man9GlcNAc2 1,2-alpha-mannosidase: MAN1B1 (119036097).
(GlcNAc)2 (Man)8 (Asn)1 => (GlcNAc)2 (Man)5 (Asn)1. G10694 + 3 H2O <=> G00012 + 3 D-Mannose (R12479, EC 3.2.1.113). Catalysed by mannosyl-oligosaccharide alpha-1,2-mannosidase: MAN1A1 (119036809), MAN1A2 (119041749), MAN1C1 (119042230).
(GlcNAc)2 (Man)5 (Asn)1 => (GlcNAc)3 (Man)5 (Asn)1. UDP-N-acetyl-D-glucosamine + G00012 <=> UDP + G00013 (R05983, EC 2.4.1.101). Catalysed by alpha-1,3-mannosyl-glycoprotein beta-1,2-N-acetylglucosaminyltransferase: MGAT1 (119042600).
(GlcNAc)3 (Man)5 (Asn)1 => (GlcNAc)3 (Man)3 (Asn)1. G00013 + 2 H2O <=> G00014 + 2 alpha-D-Mannose (R05984, EC 3.2.1.114). Catalysed by alpha-mannosidase II: MAN2A2 (119052124), MAN2A1 (119065110).
(GlcNAc)3 (Man)3 (Asn)1 => (GlcNAc)4 (Man)3 (Asn)1. UDP-N-acetyl-D-glucosamine + G00014 <=> UDP + G00015 (R05985, EC 2.4.1.143). Catalysed by alpha-1,6-mannosyl-glycoprotein beta-1,2-N-acetylglucosaminyltransferase: MGAT2 (119036786).
(GlcNAc)4 (Man)3 (Asn)1 => Core fucose. GDP-L-fucose + G00015 <=> GDP + Core fucose (R05988, EC 2.4.1.68). Catalysed by glycoprotein 6-alpha-L-fucosyltransferase: FUT8 (119034804).
Core fucose => (Gal)2 (GlcNAc)4 (LFuc)1 (Man)3 (Asn)1. 2 UDP-D-galactose + Core fucose <=> 2 UDP + G00017 (R05989, EC 2.4.1.38). Catalysed by beta-1,4-galactosyltransferase 1: B4GALT1 (119060005); beta-1,4-galactosyltransferase 2: B4GALT2 (119052444); beta-1,4-galactosyltransferase 3: B4GALT3 (119052625).
(GlcNAc)3 (Man)3 (Asn)1 => (GlcNAc)3 (LFuc)1 (Man)3 (Asn)1. GDP-L-fucose + G00014 <=> GDP + G10770 (R09319, EC 2.4.1.68). Catalysed by glycoprotein 6-alpha-L-fucosyltransferase: FUT8.
(Gal)1 (GlcNAc)3 (LFuc)1 (Man)3 (Asn)1 => (Gal)1 (GlcNAc)2 (LFuc)1 (Man)3 (Asn)1. G13057 + H2O <=> N-Acetyl-D-glucosamine + G13058 (R09323, EC 3.2.1.52). Catalysed by hexosaminidase: HEXD (119058552).
UDP-N-acetyl-D-glucosamine + N-Acetyl-D-glucosaminyldiphosphodolichol <=> UDP + N,N'-Chitobiosyldiphosphodolichol (R05970, EC 2.4.1.141). Catalysed by beta-1,4-N-acetylglucosaminyltransferase: 119042015, ALG13 (119047158); beta-1,4-N-acetylglucosaminyltransferase: ALG14 (119054947).
GDP-D-mannose + N,N'-Chitobiosyldiphosphodolichol <=> GDP + G00003 (R05972, EC 2.4.1.142). Catalysed by beta-1,4-mannosyltransferase: ALG1 (119047988).
GDP-D-mannose + G00003 <=> GDP + G00004 (R05973, EC 2.4.1.132). Catalysed by alpha-1,3/alpha-1,6-mannosyltransferase: ALG2 (119045936).
UDP-N-acetyl-D-glucosamine + G00015 <=> UDP + G00020 (R05987, EC 2.4.1.145). Catalysed by alpha-1,3-mannosylglycoprotein beta-1,4-N-acetylglucosaminyltransferase A/B: MGAT4D (119034977), MGAT4B (119042620), MGAT4A (119043274).
G00005 + GDP-D-mannose <=> G10526 + GDP (R06127, EC 2.4.1.131). Catalysed by alpha-1,2-mannosyltransferase: ALG11 (119039659).
G10526 + GDP-D-mannose <=> G00006 + GDP (R06128, EC 2.4.1.131). Catalysed by alpha-1,2-mannosyltransferase: ALG11.
GDP-D-mannose + G00004 <=> GDP + G00005 (R06238, EC 2.4.1.257). Catalysed by alpha-1,3/alpha-1,6-mannosyltransferase: ALG2.
Dolichyl phosphate D-mannose + G00006 <=> Dolichyl phosphate + G10595 (R06258, EC 2.4.1.258). Catalysed by alpha-1,3-mannosyltransferase: ALG3 (119056434).
Dolichyl phosphate D-mannose + G10596 <=> Dolichyl phosphate + G10597 (R06260, EC 2.4.1.260). Catalysed by alpha-1,6-mannosyltransferase: ALG12 (119060267).
Dolichyl phosphate D-mannose + G10597 <=> Dolichyl phosphate + G00007 (R06261, EC 2.4.1.261). Catalysed by alpha-1,2-mannosyltransferase: ALG9 (119042444).

Interactions and regulation (reference wiring, genes placed by orthology)
MAN1B1 is linked to MAN1A1/MAN1A2/MAN1C1 (relation type not given).
MAN1A1/MAN1A2/MAN1C1 is linked to MGAT1 (relation type not given).
MGAT1 is linked to MAN2A2/MAN2A1 (relation type not given).
MAN2A2/MAN2A1 is linked to MGAT2 (relation type not given).

Other genes on the map
ST3GAL3 (119052355): N-acetyllactosaminide alpha-2,3-sialyltransferase (sialyltransferase 6) [K00781; EC 2.4.3.6]
B4GALNT3 (119045231): beta-1,4-N-acetylgalactosaminyltransferase 3 [K09656; EC 2.4.1.244]
B4GALNT4 (119062225): beta-1,4-N-acetylgalactosaminyltransferase 4 [K09657; EC 2.4.1.244]
CHST8 (119044666): carbohydrate 4-sulfotransferase 8 [K09672; EC 2.8.2.-]
CHST9 (119036174): carbohydrate 4-sulfotransferase 9 [K09673; EC 2.8.2.-]
HEXA (119043304): beta-hexosaminidase subunit alpha [K12373; EC 3.2.1.52]
HEXB (128626962): hexosaminidase [K12373; EC 3.2.1.52]
MGAT4C (119059021): alpha-1,3-mannosylglycoprotein beta-1,4-N-acetylglucosaminyltransferase C [K13748; EC 2.4.1.201, 2.4.1.145]
119060798: alpha-1,3-mannosylglycoprotein beta-1,4-N-acetylglucosaminyltransferase C [K13748; EC 2.4.1.201, 2.4.1.145]

Modules complete in this genome
N-glycosylation by oligosaccharyltransferase (M00072)
